# Klebsiella variicola KV4

Carbohydrate-active enzymes of this genome, by CAZy family (locus or protein name [GenBank protein]).
Taxonomy ID: 244366
Lineage: cellular organisms; Bacteria; Pseudomonadati; Pseudomonadota; Gammaproteobacteria; Enterobacterales; Enterobacteriaceae; Klebsiella; Klebsiella pneumoniae complex
Glycoside Hydrolases (GH) in 67 proteins; GlycosylTransferases (GT) in 43 proteins; Polysaccharide Lyases (PL) in 1 proteins; Carbohydrate Esterases (CE) in 5 proteins; Carbohydrate-Binding Modules (CBM) in 13 proteins

GH1 (9): NYO13_05390 [UVW48650.1]; NYO13_07850 (AscB) [UVW49097.1]; NYO13_18105 [UVW46145.1]; NYO13_06495 [UVW48846.1]; NYO13_05305 [UVW48633.1]; NYO13_04390 [UVW48459.1]; NYO13_03875 (BglA) [UVW48368.1]; NYO13_12600 [UVW49941.1]; NYO13_11620 [UVW49767.1]
GH2 (2): NYO13_13550 [UVW45296.1]; NYO13_14830 [UVW45529.1]
GH3 (2): NYO13_16810 (NagZ) [UVW45906.1]; NYO13_07890 (BglX) [UVW49105.1]
GH4 (5): NYO13_00415 [UVW47724.1]; NYO13_15320 [UVW45623.1]; NYO13_13100 [UVW50032.1]; NYO13_24575 [UVW47308.1]; NYO13_00075 [UVW47665.1]
GH5+CBM35 (1): NYO13_05300 [UVW48632.1]
GH8 (2): NYO13_01050 [UVW47840.1]; NYO13_01090 (BcsZ) [UVW47848.1]
GH13 (4): NYO13_12290 [UVW49887.1]; NYO13_09075 (AmyA) [UVW49317.1]; NYO13_00820 [UVW47797.1]; NYO13_23845 (TreC) [UVW47175.1]
GH18 (1): NYO13_15490 [UVW45657.1]
GH19 (1): NYO13_05815 [UVW48723.1]
GH23 (5): NYO13_06175 (MltF) [UVW48785.1]; NYO13_03615 (MltC) [UVW50098.1]; NYO13_09710 (EmtA) [UVW49428.1]; NYO13_22830 (SltY) [UVW46999.1]; NYO13_24875 [UVW47362.1]
GH23+CBM50+CBM50 (1): NYO13_21650 (MltD) [UVW46782.1]
GH24 (2): NYO13_16470 [UVW45842.1]; NYO13_15910 [UVW45734.1]
GH28 (1): NYO13_06475 [UVW48842.1]
GH31 (2): NYO13_00405 (YicI) [UVW47722.1]; NYO13_18080 [UVW46141.1]
GH32 (2): NYO13_04330 [UVW50108.1]; NYO13_19890 [UVW46458.1]
GH33 (1): NYO13_13435 [UVW45275.1]
GH36 (1): NYO13_26070 [UVW47567.1]
GH37 (2): NYO13_09720 [UVW49430.1]; NYO13_01150 [UVW47860.1]
GH42 (2): NYO13_20490 [UVW46565.1]; NYO13_24055 [UVW47215.1]
GH43 (1): NYO13_22225 [UVW46882.1]
GH43+CBM91 (2): NYO13_23530 [UVW47122.1]; NYO13_03005 [UVW48208.1]
GH53 (1): NYO13_20495 [UVW46566.1]
GH77 (1): NYO13_01600 (MalQ) [UVW47945.1]
GH78 (1): NYO13_12015 [UVW49839.1]
GH102 (1): NYO13_04755 (MltA) [UVW48528.1]
GH103 (1): NYO13_05490 (MltB) [UVW48669.1]
GH105 (2): NYO13_06465 [UVW48840.1]; NYO13_09240 [UVW49341.1]
GH186 (2): NYO13_17015 (MdoG) [UVW45943.1]; NYO13_11710 [UVW49784.1]
GHnc (4): NYO13_00825 [UVW47798.1]; NYO13_08800 [UVW49270.1]; NYO13_14990 [UVW45561.1]; NYO13_16855 (YceG) [UVW45914.1]
GT2 (11): NYO13_08190 [UVW49159.1]; NYO13_01030 (BcsA) [UVW47836.1]; NYO13_14800 [UVW45523.1]; NYO13_01080 (BcsA) [UVW47846.1]; NYO13_00625 [UVW47761.1]; NYO13_17010 (MdoH) [UVW45942.1]; NYO13_00615 [UVW47759.1]; NYO13_00690 [UVW47774.1]; NYO13_24525 (PgaC) [UVW47299.1]; NYO13_01305 (ArnC) [UVW47888.1]; NYO13_08180 [UVW49157.1]
GT4 (4): NYO13_00630 [UVW47762.1]; NYO13_08285 (WbdC) [UVW49177.1]; NYO13_08280 [UVW49176.1]; NYO13_00635 [UVW47763.1]
GT4+GT4 (1): NYO13_08275 (WbdA) [UVW49175.1]
GT5 (1): NYO13_01550 (GlgA) [UVW47935.1]
GT9 (5): NYO13_00650 [UVW47766.1]; NYO13_00640 (RfaQ) [UVW47764.1]; NYO13_00670 (RfaF) [UVW47770.1]; NYO13_15765 [UVW50226.1]; NYO13_00665 (RfaC) [UVW47769.1]
GT19 (1): NYO13_21805 (LpxB) [UVW46805.1]
GT20 (1): NYO13_09225 (OtsA) [UVW49338.1]
GT26 (1): NYO13_25620 (RffM) [UVW47487.1]
GT28 (1): NYO13_22325 (MurG) [UVW46902.1]
GT30 (1): NYO13_00620 (WaaA) [UVW47760.1]
GT35 (3): NYO13_01595 (MalP) [UVW47944.1]; NYO13_17360 [UVW46005.1]; NYO13_01555 (GlgP) [UVW47936.1]
GT51 (4): NYO13_06325 (PbpC) [UVW48815.1]; NYO13_21960 (MrcB) [UVW46834.1]; NYO13_01695 (MrcA) [UVW47964.1]; NYO13_02470 (MtgA) [UVW48111.1]
GT56 (1): NYO13_25630 [UVW47489.1]
GT73 (1): NYO13_00660 [UVW47768.1]
GT83 (1): NYO13_01320 (ArnT) [UVW47891.1]
GT119 (2): NYO13_22330 (FtsW) [UVW46903.1]; NYO13_19085 (MrdB) [UVW46308.1]
GT120 (1): NYO13_25625 (WzyE) [UVW47488.1]
GT121 (1): NYO13_00655 [UVW47767.1]
GT130 (1): NYO13_08195 [UVW49160.1]
GTnc (1): NYO13_08200 [UVW49161.1]
PL22 (1): NYO13_04300 [UVW48444.1]
CE4 (1): NYO13_12535 (PuuE) [UVW49930.1]
CE4+GH153 (1): NYO13_24520 (PgaB) [UVW47298.1]
CE8 (1): NYO13_18410 [UVW46204.1]
CE9 (1): NYO13_18925 (NagA) [UVW46286.1]
CE11 (1): NYO13_22295 (LpxC) [UVW46896.1]
CBM34+GH13 (1): NYO13_20940 (MalZ) [UVW46652.1]
CBM41+CBM48+GH13 (1): NYO13_21975 (PulA) [UVW46837.1]
CBM48+GH13 (2): NYO13_01535 (GlgB) [UVW47932.1]; NYO13_01540 (GlgX) [UVW47933.1]
CBM50 (4): NYO13_05125 (NlpD) [UVW48597.1]; NYO13_09330 (MepM) [UVW49358.1]; NYO13_09985 [UVW49475.1]; NYO13_03945 (ActS) [UVW48381.1]